EMBL GEMs Shewanella mangrovi YQH10: Folate Metabolism
Organism: Shewanella mangrovi YQH10
15 reactions and 16 genes.
The model file names no subsystems; reactions are grouped by the subsystem or pathway that their identifiers have in BiGG, VMH, KEGG or MetaCyc, so a group may be only a fragment of its pathway.

reaction | equation | compartment | EC | gene rule | PMID
AKP1: Alkaline phosphatase  Dihydroneopterin | 2-Amino-4-hydroxy-6-(erythro-1,2,3-trihydroxypropyl)dihydropteridine triphosphate + 3 H2O => Dihydroneopterin + 2 H+ + 3 Phosphate | cytosol | 3.1.3.1 | WP_037441982.1 or WP_081933346.1 | -
GCALDD: Glycolaldehyde dehydrogenase | Glycolaldehyde + H2O + NAD+ => Glycolate + 2 H+ + NADH | cytosol | 1.2.1.21 | - | -
HPPK: 2-amino-4-hydroxy-6-hydroxymethyldihydropteridine diphosphokinase | ATP + 2 Amino 4 hydroxy 6 hydroxymethyl 7 8 dihydropteridine => AMP + H+ + 2 Amino 4 hydroxy 6 hydroxymethyl 7 8 dihydropteridine diphosphate | cytosol | - | WP_037442510.1 or WP_037445748.1 | -
FOLD3: Dihydropteroate synthase | 4-Aminobenzoate + 2 Amino 4 hydroxy 6 hydroxymethyl 7 8 dihydropteridine diphosphate => Dihydropteroate + Diphosphate | cytosol | 2.5.1.15 | WP_037443493.1 | -
DHFOR2: Dihydrofolate reductase | 7,8-Dihydrofolate + NADP+ <=> NADPH + Folate | cytosol | - | WP_037439211.1 | -
FOLR2: Folate reductase | NADPH + Folate => 7,8-Dihydrofolate + NADP+ | cytosol | 1.5.1.3 | WP_037439211.1 | -
FOMETRi: Aminomethyltransferase | 5-Formyltetrahydrofolate + H+ => H2O + 5,10-Methenyltetrahydrofolate | cytosol | 2.1.2.10 | WP_081933362.1 | -
MTHFC: Methenyltetrahydrofolate cyclohydrolase | H2O + 5,10-Methenyltetrahydrofolate <=> 10-Formyltetrahydrofolate + H+ | cytosol | 3.5.4.9 | WP_037440727.1 or WP_037444125.1 | -
FTHFD: Formyltetrahydrofolate deformylase | 10-Formyltetrahydrofolate + H2O => Formate + H+ + 5,6,7,8-Tetrahydrofolate | cytosol | 3.5.1.10 | WP_037443262.1 | -
FTHFLi: Formate-tetrahydrofolate ligase | ATP + Formate + 5,6,7,8-Tetrahydrofolate => 10-Formyltetrahydrofolate + ADP + Phosphate | cytosol | 6.3.4.3 | WP_037444125.1 | -
GLYCL: Glycine Cleavage System | Glycine + NAD+ + 5,6,7,8-Tetrahydrofolate => CO2 + 5,10-Methylenetetrahydrofolate + NADH + Ammonium | cytosol | 2.1.2.10 | WP_037439116.1 and WP_037439118.1 and WP_037439120.1 and WP_037445447.1 | -
MTHFD: Methylenetetrahydrofolate dehydrogenase (NADP) | 5,10-Methylenetetrahydrofolate + NADP+ <=> 5,10-Methenyltetrahydrofolate + NADPH | cytosol | 1.5.1.5 | WP_037440727.1 or WP_037444125.1 | -
THFAT: Tetrahydrofolate aminomethyltransferase | H2O + 5,10-Methenyltetrahydrofolate => 5-Formyltetrahydrofolate + H+ | cytosol | 2.1.2.10 | WP_037445668.1 | -
MTHFR2: 5,10-methylenetetrahydrofolate reductase (NADH) | 2 H+ + 5,10-Methylenetetrahydrofolate + NADH => 5-Methyltetrahydrofolate + NAD+ | cytosol | 1.5.1.20 | WP_037438645.1 | -
MTHFR2_1: 5,10-methylenetetrahydrofolate reductase (NADH) | H+ + 5,10-Methylenetetrahydrofolate + NADH => 5-Methyltetrahydrofolate + NAD+ | cytosol | 1.5.1.20 | WP_037438645.1 | -

Genes: WP_037441982.1, WP_081933346.1, WP_037439211.1, WP_037443493.1, WP_081933362.1, WP_037443262.1, WP_037444125.1, WP_037439116.1, WP_037439118.1, WP_037439120.1, WP_037445447.1, WP_037442510.1, WP_037445748.1, WP_037440727.1, WP_037438645.1, WP_037445668.1